Response to submergence

Organism: Salvia hispanica
Source: Plant Reactome R-SHI-9030860; GO: response to water (GO:0009415)

Inferred computationally, by protein orthology, from the curated rice pathway; names of forms and residue numbers follow that pathway's proteins.

Part of: Responses to stimuli: abiotic stimuli and stresses
Sub-pathways:
- Underwater shoot and internode elongation

Members (sub-pathways included) (3): g19639, g40289, g45106